A KEGG organism pathway
Organism: Methanobrevibacter smithii (Prokaryotes > Archaea > Methanobacteriota > Methanobrevibacter)
Genes are placed on KEGG's reference pathway by orthology. The organism may not use every step.

Reactions
2-Oxoadipate => Glutaryl-CoA. 2-Oxoadipate + CoA + NAD+ <=> Glutaryl-CoA + CO2 + NADH + H+ (R01933, EC 1.2.1.-). Catalysed by dihydrolipoyl dehydrogenase: Msm_0637.
(S)-3-Hydroxybutanoyl-CoA => Acetoacetyl-CoA. (S)-3-Hydroxybutanoyl-CoA + NAD+ <=> Acetoacetyl-CoA + NADH + H+ (R01975, EC 1.1.1.35). Catalysed by 3-hydroxyacyl-CoA dehydrogenase: Msm_0965.
Acetoacetyl-CoA => Acetyl-CoA. 2 Acetyl-CoA <=> CoA + Acetoacetyl-CoA (R00238, EC 2.3.1.9). Catalysed by acetyl-CoA C-acetyltransferase: Msm_1562.

This pathway is Tryptophan metabolism - Methanobrevibacter smithii.
KEGG pathway msi00380
Class: Metabolism > Amino acid metabolism
